Pathway: p53 signaling pathway - Coturnix japonica (Japanese quail)
KEGG pathway cjo04115
Organism: Coturnix japonica (Japanese quail) (Eukaryotes > Animals > Birds > Galliformes)
Projected from a reference pathway through KEGG orthologs, so not all of it need apply to this organism.
Class: Cellular Processes > Cell growth and death

[Interactions and regulation (reference wiring, genes placed by orthology)]
* CDKN1A inhibits the complex of CDK4/CDK6 + CCND1/CCND2/CCND3 and the complex of CDK2 + CCNE2/CCNE1.
* SFN inhibits the complex of CDK1 + CCNB2.
* ATM activates CHEK2 by phosphorylation.
* ATR activates CHEK1 by phosphorylation.
* GADD45A/GADD45B/GADD45G inhibits the complex of CDK1 + CCNB2.
* 107314696 [TNFRSF10A_B]/107323583 [TNFRSF10A_B] acts indirectly on CASP8/107316524 [CASP8].
* CASP8/107316524 [CASP8] activates CASP3.
* SIVA1 inhibits BCL2L1 and BCL2.
* SIAH1 acts indirectly on CYCS.
* CYCS activates CASP9.
* CASP9 activates CASP3.
* BID acts indirectly on CYCS.
* APAF1 activates CASP9.
* MDM4 activates MDM2.
* IGFBP3 inhibits IGF1.

[Genes]
* ATM (107308373): serine-protein kinase ATM [K04728; EC 2.7.11.1]
* CHEK2 (107321227): serine/threonine-protein kinase Chk2 [K06641; EC 2.7.11.1]
* ATR (107318067): serine/threonine-protein kinase ATR [K06640; EC 2.7.11.1]
* CHEK1 (107324224): serine/threonine-protein kinase Chk1 isoform X1 [K02216; EC 2.7.11.1]
* GORAB (107317286): RAB6-interacting golgin isoform X1 [K19748]
* MDM2 (107310502): E3 ubiquitin-protein ligase Mdm2 isoform X1 [K06643; EC 2.3.2.27]
* MDM4 (107324709): protein Mdm4 isoform X1 [K10127]
* CDKN1A (107324690): cyclin-dependent kinase inhibitor 1 [K06625]
* CCND1 (107314428): G1/S-specific cyclin-D1 [K04503]
* CCND2 (107318017): G1/S-specific cyclin-D2 isoform X1 [K10151]
* CCND3 (107324823): G1/S-specific cyclin-D3 isoform X1 [K10152]
* CDK4 (107325825): cyclin-dependent kinase 4 isoform X2 [K02089; EC 2.7.11.22]
* CDK6 (107309074): cyclin-dependent kinase 6 isoform X1 [K02091; EC 2.7.11.22]
* CCNE2 (107310377): G1/S-specific cyclin-E2 isoform X1 [K06626]
* CCNE1 (107319346): G1/S-specific cyclin-E1 [K06626]
* CDK2 (107325763): cyclin-dependent kinase 2 [K02206; EC 2.7.11.22]
* SFN (107323811): 14-3-3 protein sigma [K06644]
* RPRM (107316891): protein reprimo [K10128]
* CCNB2 (107318514): G2/mitotic-specific cyclin-B2 [K21770]
* CDK1 (107315682): cyclin-dependent kinase 1 [K02087; EC 2.7.11.22, 2.7.11.23]
* GADD45A (107317806): growth arrest and DNA damage-inducible protein GADD45 alpha isoform X1 [K04402]
* GADD45B (107325480): growth arrest and DNA damage-inducible protein GADD45 beta [K04402]
* GADD45G (107306297): growth arrest and DNA damage-inducible protein GADD45 gamma [K04402]
* GTSE1 (107308161): G2 and S phase-expressed protein 1 isoform X1 [K10129]
* FAS (107315904): tumor necrosis factor receptor superfamily member 6 isoform X1 [K04390]
* PIDD1 (107314506): p53-induced death domain-containing protein 1 [K10130]
* 107314696: uncharacterized protein LOC107314696 isoform X1 [K04722]
* 107323583: tumor necrosis factor receptor superfamily member 10B-like [K04722]
* CASP8 (107316523): caspase-8-like isoform X4 [K04398; EC 3.4.22.61]
* 107316524: caspase-8-like isoform X1 [K04398; EC 3.4.22.61]
* BID (107315130): BH3-interacting domain death agonist isoform X2 [K04726]
* PMAIP1 (107305837): phorbol-12-myristate-13-acetate-induced protein 1 isoform X2 [K10131]
* SIVA1 (107315296): apoptosis regulatory protein Siva [K22744]
* BCL2L1 (107323111): bcl-2-like protein 1 [K04570]
* BCL2 (107309650): apoptosis regulator Bcl-2 [K02161]
* TP53I3 (107312279): quinone oxidoreductase PIG3 [K10133; EC 1.6.5.5]
* EI24 (107324225): etoposide-induced protein 2.4 homolog [K10134]
* SHISA5 (107306896): protein shisa-5 isoform X1 [K10135]
* PERP (107311678): p53 apoptosis effector related to PMP-22 [K10136]
* 107311682: p53 apoptosis effector related to PMP-22-like [K10136]
* ZMAT3 (107318121): zinc finger matrin-type protein 3 [K10137]
* SIAH1 (107319235): E3 ubiquitin-protein ligase SIAH1 [K04506; EC 2.3.2.27]
* CYCS (107309196): cytochrome c [K08738]
* APAF1 (107311930): apoptotic protease-activating factor 1 isoform X1 [K02084]
* CASP9 (107323418): caspase-9 [K04399; EC 3.4.22.62]
* CASP3 (107313280): caspase-3 [K02187; EC 3.4.22.56]
* AIFM2 (107315758): apoptosis-inducing factor 2 [K22745]
* IGFBP3 (107309787): insulin-like growth factor-binding protein 3 [K10138]
* IGF1 (107316281): insulin-like growth factor I [K05459]
* ADGRB1 (107310629): adhesion G protein-coupled receptor B1 isoform X1 [K04596]
* CD82 (107314823): CD82 antigen [K06509]
* THBS1 (107314919): thrombospondin-1 [K16857]
* SERPINB5 (107309634): serpin B5 [K10139]
* DDB2 (107314743): DNA damage-binding protein 2 isoform X1 [K10140]
* RRM2B (107310462): ribonucleoside-diphosphate reductase subunit M2 B isoform X1 [K10808; EC 1.17.4.1]
* RRM2 (107312233): ribonucleoside-diphosphate reductase subunit M2 [K10808; EC 1.17.4.1]
* SESN3 (107308423): sestrin-3 isoform X1 [K10141]
* SESN1 (107311826): sestrin-1 isoform X1 [K10141]
* 107312575: sestrin-3-like isoform X1 [K10141]
* SESN2 (107324044): sestrin-2 isoform X1 [K20394]
* PTEN (107315619): phosphatidylinositol 3,4,5-trisphosphate 3-phosphatase and dual-specificity protein phosphatase PTEN [K01110; EC 3.1.3.16, 3.1.3.48, 3.1.3.67]
* TSC2 (107320601): tuberin isoform X1 [K07207]
* STEAP3 (107316851): metalloreductase STEAP3 isoform X1 [K10142; EC 1.16.1.-]
* COP1 (107317277): E3 ubiquitin-protein ligase COP1 isoform X2 [K10143; EC 2.3.2.27]
* RCHY1 (107313202): RING finger and CHY zinc finger domain-containing protein 1 [K10144; EC 2.3.2.27]
* CCNG1 (107320255): cyclin-G1 [K10145]
* CCNG2 (107313238): cyclin-G2 [K10146]
* PPM1D (107322590): protein phosphatase 1D [K10147; EC 3.1.3.16]
* TP73 (107323447): tumor protein p73 isoform X1 [K10148]
